Organism: archaeon GW2011 AR15, genome GCA_000830295.1 (Other_Archaea); 7 of 18 orthologous groups of one pathway present.

- Glk, Glucokinase (COG0837; EC 2.7.1.2): QT06_C0001G0418 (AJF61259.1, 316 aa)
- Pgi, Glucose-6-phosphate isomerase (COG0166; EC 5.3.1.9): QT06_C0001G1026 (AJF61854.1, 327 aa)
- GapA, Glyceraldehyde-3-phosphate dehydrogenase (COG0057; EC 1.2.1.12): QT06_C0001G0255 (AJF61099.1, 333 aa), QT06_C0001G1076 (AJF61903.1, 365 aa)
- Pgk, 3-phosphoglycerate kinase (COG0126; EC 2.7.2.3): QT06_C0001G0866 (AJF61700.1, 386 aa)
- GpmA, Phosphoglycerate mutase, BPG-dependent (COG0588; EC 5.4.2.11): QT06_C0001G1167 (AJF61992.1, 228 aa)
- Eno, Enolase (COG0148; EC 4.2.1.11): QT06_C0001G1125 (AJF61951.1, 414 aa)
- PykF, Pyruvate kinase (COG0469; EC 2.7.1.40): QT06_C0001G0062 (AJF60914.1, 328 aa), QT06_C0001G1238 (AJF62057.1, 300 aa)
Not found in this genome: Hxk (COG5026), OxdD (COG2140), PfkA (COG0205), RbsK (COG0524), Pfk2 (COG4809), Fba (COG0191), Fba1 (COG3588), FbaB (COG1830), TpiA (COG0149), GpmI (COG0696), ApgM (COG3635)

Pathway or system: Glycolysis.
